Lipoprotein biosynthesis (N-acyl transfer) in Micromonospora yangpuensis

Class: Protein modification. Proteins placed by automatic annotation (unreviewed entries).

Member: apolipoprotein N-acyltransferase (EC 2.3.1.269). Genes: lnt (GA0070617_3157, A0A1C6UQH4)
  N-terminal S-1,2-diacyl-sn-glyceryl-L-cysteinyl-[lipoprotein] + a glycerophospholipid = N-acyl-S-1,2-diacyl-sn-glyceryl-L-cysteinyl-[lipoprotein] + a 2-acyl-sn-glycero-3-phospholipid + H(+) [RHEA:48228]
